MapMan bin: Protein biosynthesis > ribosome biogenesis > large ribosomal subunit (LSU) > LSU proteome > component eL13
Species: Solanum lycopersicum
Database: MapMan bin assignment (MapMan store resource 539)
Identifier: 17.1.2.1.11
Parent bin: Protein biosynthesis > ribosome biogenesis > large ribosomal subunit (LSU) > LSU proteome

Genes assigned to this bin (2):
- LOC101264241 (large ribosomal subunit protein eL13z)
- LOC101262297 (large ribosomal subunit protein eL13z)
